Anaplerotic Reactions in Mycobacterium europaeum CSUR P1344
Subsystem of EMBL GEMs Mycobacterium europaeum CSUR P1344, a genome-scale metabolic model of Mycobacterium europaeum CSUR P1344. It holds 8 reactions and 8 genes.
The model file names no subsystems; reactions are grouped by the subsystem or pathway that their identifiers have in BiGG, VMH, KEGG or MetaCyc, so a group may be only a fragment of its pathway.

reaction | equation | compartment | EC | gene rule | PMID
ICL: Isocitrate lyase | Isocitrate -> Glyoxylate + Succinate | cytosol | 4.1.3.1 | WP_085240803.1 | -
MALS: Malate synthase | Acetyl-CoA + Glyoxylate + H2O -> Coenzyme A + H+ + L-Malate | cytosol | 2.3.3.9 | WP_085239554.1 | -
ME1: Malic enzyme (NAD) | L-Malate + Nicotinamide adenine dinucleotide -> CO2 + Nicotinamide adenine dinucleotide - reduced + Pyruvate | cytosol | 1.1.1.39 | WP_090420611.1 or WP_090421062.1 | -
ME2: Malic enzyme (NADP) | L-Malate + Nicotinamide adenine dinucleotide phosphate -> CO2 + Nicotinamide adenine dinucleotide phosphate - reduced + Pyruvate | cytosol | 1.1.1.40 | WP_090421062.1 | -
PPA: Inorganic diphosphatase | H2O + Diphosphate -> H+ + 2 Phosphate | cytosol | 3.6.1.1 | WP_085240832.1 or WP_085241426.1 | -
PPA2: Inorganic triphosphatase | H2O + Inorganic triphosphate -> H+ + Phosphate + Diphosphate | cytosol | 3.6.1.25 | WP_085240832.1 | -
PPC: Phosphoenolpyruvate carboxylase | CO2 + H2O + Phosphoenolpyruvate -> H+ + Oxaloacetate + Phosphate | cytosol | 4.1.1.31 | WP_090423213.1 | -
PPCK: Phosphoenolpyruvate carboxykinase | ATP + Oxaloacetate -> ADP + CO2 + Phosphoenolpyruvate | cytosol | 4.1.1.49 | WP_085243559.1 | -